EMBL GEMs Afipia broomeae ATCC 49717: Cell Envelope Biosynthesis
Organism: Afipia broomeae ATCC 49717
109 reactions and 60 genes.
The model file names no subsystems; reactions are grouped by the subsystem or pathway that their identifiers have in BiGG, VMH, KEGG or MetaCyc, so a group may be only a fragment of its pathway.

1. 3-oxoacyl-[acyl-carrier-protein] reductase (n-C4:0), EC 1.1.1.100
   Acetoacetyl-ACP + H+ + NADPH <-> (3R)-3-Hydroxyacyl-[acyl-carrier protein] + NADP+  (cytosol)
   Genes: WP_006019400.1 or WP_006019740.1 or WP_006020276.1 or WP_006020417.1 or WP_006020482.1 or WP_006022459.1 or WP_006023219.1

2. 3-hydroxyacyl-[acyl-carrier-protein] dehydratase (n-C4:0), EC 4.2.1.58
   (3R)-3-Hydroxyacyl-[acyl-carrier protein] -> But-2-enoyl-[acyl-carrier protein] + H2O  (cytosol)
   Genes: WP_006020046.1 or WP_006020730.1 or WP_024921187.1

3. Enoyl-[acyl-carrier-protein] reductase (NADH) (n-C4:0), EC 2.3.1.-
   But-2-enoyl-[acyl-carrier protein] + H+ + NADH -> Butyryl-ACP (n-C4:0ACP) + NAD+  (cytosol)
   Genes: WP_006019657.1

4. 3-oxoacyl-[acyl-carrier-protein] synthase (n-C6:0), EC 2.3.1.86
   Butyryl-ACP (n-C4:0ACP) + H+ + Malonyl-[acyl-carrier protein] -> 3-Oxohexanoyl-[acyl-carrier protein] + Acyl carrier protein + CO2  (cytosol)
   Genes: WP_006020278.1 or WP_006020850.1 or WP_006023521.1

5. 3-oxoacyl-[acyl-carrier-protein] reductase (n-C6:0), EC 2.3.1.86
   3-Oxohexanoyl-[acyl-carrier protein] + H+ + NADPH <-> (R)-3-Hydroxyhexanoyl-[acyl-carrier protein] + NADP+  (cytosol)
   Genes: WP_006019400.1 or WP_006019740.1 or WP_006020276.1 or WP_006020417.1 or WP_006020482.1 or WP_006022459.1 or WP_006023219.1

6. 3-hydroxyacyl-[acyl-carrier-protein] dehydratase (n-C6:0), EC 4.2.1.59
   (R)-3-Hydroxyhexanoyl-[acyl-carrier protein] -> H2O + Trans-Hex-2-enoyl-[acyl-carrier protein]  (cytosol)
   Genes: WP_006020046.1 or WP_006020730.1 or WP_024921187.1

7. Enoyl-[acyl-carrier-protein] reductase (NADH) (n-C6:0), EC 2.3.1.-
   H+ + NADH + Trans-Hex-2-enoyl-[acyl-carrier protein] -> Hexanoyl-ACP (n-C6:0ACP) + NAD+  (cytosol)
   Genes: WP_006019657.1

8. 3-oxoacyl-[acyl-carrier-protein] synthase (n-C8:0), EC 2.3.1.86
   H+ + Hexanoyl-ACP (n-C6:0ACP) + Malonyl-[acyl-carrier protein] -> 3-Oxooctanoyl-[acyl-carrier protein] + Acyl carrier protein + CO2  (cytosol)
   Genes: WP_006020278.1 or WP_006020850.1 or WP_006023521.1

9. 3-oxoacyl-[acyl-carrier-protein] reductase (n-C8:0), EC 2.3.1.86
   3-Oxooctanoyl-[acyl-carrier protein] + H+ + NADPH <-> (R)-3-Hydroxyoctanoyl-[acyl-carrier protein] + NADP+  (cytosol)
   Genes: WP_006019400.1 or WP_006019740.1 or WP_006020276.1 or WP_006020417.1 or WP_006020482.1 or WP_006022459.1 or WP_006023219.1

10. 3-hydroxyacyl-[acyl-carrier-protein] dehydratase (n-C8:0), EC 4.2.1.59
   (R)-3-Hydroxyoctanoyl-[acyl-carrier protein] -> H2O + Trans-Oct-2-enoyl-[acyl-carrier protein]  (cytosol)
   Genes: WP_006020046.1 or WP_006020730.1 or WP_024921187.1

11. Enoyl-[acyl-carrier-protein] reductase (NADH) (n-C8:0), EC 2.3.1.-
   H+ + NADH + Trans-Oct-2-enoyl-[acyl-carrier protein] -> NAD+ + Octanoyl-ACP (n-C8:0ACP)  (cytosol)
   Genes: WP_006019657.1

12. 3-oxoacyl-[acyl-carrier-protein] synthase (n-C10:0), EC 2.3.1.86
   H+ + Malonyl-[acyl-carrier protein] + Octanoyl-ACP (n-C8:0ACP) -> 3-Oxodecanoyl-[acyl-carrier protein] + Acyl carrier protein + CO2  (cytosol)
   Genes: WP_006020278.1 or WP_006020850.1 or WP_006023521.1

13. 3-oxoacyl-[acyl-carrier-protein] reductase (n-C10:0), EC 2.3.1.86
   3-Oxodecanoyl-[acyl-carrier protein] + H+ + NADPH <-> (R)-3-Hydroxydecanoyl-[acyl-carrier protein] + NADP+  (cytosol)
   Genes: WP_006019400.1 or WP_006019740.1 or WP_006020276.1 or WP_006020417.1 or WP_006020482.1 or WP_006022459.1 or WP_006023219.1

14. 3-hydroxyacyl-[acyl-carrier-protein] dehydratase (n-C10:0), EC 4.2.1.59
   (R)-3-Hydroxydecanoyl-[acyl-carrier protein] -> H2O + Trans-Dec-2-enoyl-[acyl-carrier protein]  (cytosol)
   Genes: WP_006020046.1 or WP_006020730.1 or WP_024921187.1

15. Enoyl-[acyl-carrier-protein] reductase (NADH) (n-C10:0), EC 2.3.1.-
   H+ + NADH + Trans-Dec-2-enoyl-[acyl-carrier protein] -> Decanoyl-ACP (n-C10:0ACP) + NAD+  (cytosol)
   Genes: WP_006019657.1

16. 3-oxoacyl-[acyl-carrier-protein] synthase (n-C12:0), EC 2.3.1.86
   Decanoyl-ACP (n-C10:0ACP) + H+ + Malonyl-[acyl-carrier protein] -> 3-Oxododecanoyl-[acyl-carrier protein] + Acyl carrier protein + CO2  (cytosol)
   Genes: WP_006020278.1 or WP_006020850.1 or WP_006023521.1

17. 3-oxoacyl-[acyl-carrier-protein] reductase (n-C12:0), EC 2.3.1.86
   3-Oxododecanoyl-[acyl-carrier protein] + H+ + NADPH <-> (R)-3-Hydroxydodecanoyl-[acyl-carrier protein] + NADP+  (cytosol)
   Genes: WP_006019400.1 or WP_006019740.1 or WP_006020276.1 or WP_006020417.1 or WP_006020482.1 or WP_006022459.1 or WP_006023219.1

18. 3-hydroxyacyl-[acyl-carrier-protein] dehydratase (n-C12:0), EC 4.2.1.59
   (R)-3-Hydroxydodecanoyl-[acyl-carrier protein] -> H2O + Trans-Dodec-2-enoyl-[acyl-carrier protein]  (cytosol)
   Genes: WP_006020046.1 or WP_006020730.1 or WP_024921187.1

19. Enoyl-[acyl-carrier-protein] reductase (NADH) (n-C12:0), EC 2.3.1.-
   H+ + NADH + Trans-Dodec-2-enoyl-[acyl-carrier protein] -> Dodecanoyl-ACP (n-C12:0ACP) + NAD+  (cytosol)
   Genes: WP_006019657.1

20. 3-oxoacyl-[acyl-carrier-protein] synthase (n-C14:0), EC 2.3.1.86
   Dodecanoyl-ACP (n-C12:0ACP) + H+ + Malonyl-[acyl-carrier protein] -> 3-Oxotetradecanoyl-[acyl-carrier protein] + Acyl carrier protein + CO2  (cytosol)
   Genes: WP_006020278.1 or WP_006020850.1 or WP_006023521.1

21. 3-oxoacyl-[acyl-carrier-protein] reductase (n-C14:0), EC 2.3.1.86
   3-Oxotetradecanoyl-[acyl-carrier protein] + H+ + NADPH <-> (R)-3-Hydroxytetradecanoyl-[acyl-carrier protein] + NADP+  (cytosol)
   Genes: WP_006019400.1 or WP_006019740.1 or WP_006020276.1 or WP_006020417.1 or WP_006020482.1 or WP_006022459.1 or WP_006023219.1

22. 3-hydroxyacyl-[acyl-carrier-protein] dehydratase (n-C14:0), EC 4.2.1.59
   (R)-3-Hydroxytetradecanoyl-[acyl-carrier protein] -> H2O + Trans-Tetradec-2-enoyl-[acyl-carrier protein]  (cytosol)
   Genes: WP_006020046.1 or WP_006020730.1 or WP_024921187.1

23. Enoyl-[acyl-carrier-protein] reductase (NADH) (n-C14:0), EC 2.3.1.-
   H+ + NADH + Trans-Tetradec-2-enoyl-[acyl-carrier protein] -> Myristoyl-ACP (n-C14:0ACP) + NAD+  (cytosol)
   Genes: WP_006019657.1

24. 3-oxoacyl-[acyl-carrier-protein] synthase (n-C16:0), EC 2.3.1.86
   H+ + Malonyl-[acyl-carrier protein] + Myristoyl-ACP (n-C14:0ACP) -> 3-Oxohexadecanoyl-[acyl-carrier protein] + Acyl carrier protein + CO2  (cytosol)
   Genes: WP_006020278.1 or WP_006020850.1 or WP_006023521.1

25. 3-oxoacyl-[acyl-carrier-protein] reductase (n-C16:0), EC 2.3.1.86
   3-Oxohexadecanoyl-[acyl-carrier protein] + H+ + NADPH <-> R-3-hydroxypalmitoyl-[acyl-carrier protein] + NADP+  (cytosol)
   Genes: WP_006019400.1 or WP_006019740.1 or WP_006020276.1 or WP_006020417.1 or WP_006020482.1 or WP_006022459.1 or WP_006023219.1

26. 3-hydroxyacyl-[acyl-carrier-protein] dehydratase (n-C16:0), EC 4.2.1.59
   R-3-hydroxypalmitoyl-[acyl-carrier protein] -> H2O + Trans-Hexadec-2-enoyl-[acyl-carrier protein]  (cytosol)
   Genes: WP_006020046.1 or WP_006020730.1 or WP_024921187.1

27. Enoyl-[acyl-carrier-protein] reductase (NADH) (n-C16:0), EC 1.3.1.9
   H+ + NADH + Trans-Hexadec-2-enoyl-[acyl-carrier protein] -> NAD+ + Palmitoyl-ACP (n-C16:0ACP)  (cytosol)
   Genes: WP_006019657.1

28. 3-oxoacyl-[acyl-carrier-protein] synthase (n-C18:0), EC 2.3.1.41
   H+ + Malonyl-[acyl-carrier protein] + Palmitoyl-ACP (n-C16:0ACP) -> 3-Oxooctadecanoyl-[acyl-carrier protein] + Acyl carrier protein + CO2  (cytosol)
   Genes: WP_006020278.1 or WP_006020850.1 or WP_006023521.1

29. 3-oxoacyl-[acyl-carrier-protein] reductase (n-C18:0), EC 1.1.1.100
   3-Oxooctadecanoyl-[acyl-carrier protein] + H+ + NADPH <-> (R)-3-Hydroxyoctadecanoyl-[acyl-carrier protein] + NADP+  (cytosol)
   Genes: WP_006019400.1 or WP_006019740.1 or WP_006020276.1 or WP_006020417.1 or WP_006020482.1 or WP_006022459.1 or WP_006023219.1

30. 3-hydroxyacyl-[acyl-carrier-protein] dehydratase (n-C18:0), EC 4.2.1.61
   (R)-3-Hydroxyoctadecanoyl-[acyl-carrier protein] -> H2O + Trans-octadec-2-enoyl-[acyl-carrier protein]  (cytosol)
   Genes: WP_006020046.1 or WP_006020730.1 or WP_024921187.1

31. Enoyl-[acyl-carrier-protein] reductase (NADH) (n-C18:0), EC 1.3.1.9
   H+ + NADH + Trans-octadec-2-enoyl-[acyl-carrier protein] -> NAD+ + Octadecanoyl-ACP (n-C18:0ACP)  (cytosol)
   Genes: WP_006019657.1

32. Acyl-[acyl-carrier-protein] synthetase  (n-C14:1), EC 6.2.1.20
   Acyl carrier protein + ATP + Tetradecenoate (n-C14:1) -> AMP + Diphosphate + Cis-tetradec-7-enoyl-[acyl-carrier protein] (n-C14:1)  (cytosol)

33. 3-oxoacyl-[acyl-carrier-protein] synthase (n-C16:1), EC 2.3.1.41
   H+ + Malonyl-[acyl-carrier protein] + Cis-tetradec-7-enoyl-[acyl-carrier protein] (n-C14:1) -> 3-oxo-cis-palm-9-eoyl-[acyl-carrier protein] + Acyl carrier protein + CO2  (cytosol)
   Genes: WP_006020278.1 or WP_006020850.1 or WP_006023521.1

34. 3-oxoacyl-[acyl-carrier-protein] reductase (n-C16:1), EC 1.1.1.100
   3-oxo-cis-palm-9-eoyl-[acyl-carrier protein] + H+ + NADPH -> (R)-3-hydroxy-cis-palm-9-eoyl-[acyl-carrier protein] + NADP+  (cytosol)
   Genes: WP_006019400.1 or WP_006019740.1 or WP_006020276.1 or WP_006020417.1 or WP_006020482.1 or WP_006022459.1 or WP_006023219.1

35. 3-hydroxyacyl-[acyl-carrier-protein] dehydratase (n-C16:1), EC 4.2.1.61
   (R)-3-hydroxy-cis-palm-9-eoyl-[acyl-carrier protein] -> H2O + Trans-3-cis-9-palmitoleoyl-[acyl-carrier protein]  (cytosol)
   Genes: WP_006020046.1 or WP_006020730.1 or WP_024921187.1

36. Enoyl-[acyl-carrier-protein] reductase (NADH) (n-C16:1), EC 1.3.1.9
   H+ + NADH + Trans-3-cis-9-palmitoleoyl-[acyl-carrier protein] -> Cis-hexadec-9-enoyl-[acyl-carrier protein] (n-C16:1) + NAD+  (cytosol)
   Genes: WP_006019657.1

37. 3-oxoacyl-[acyl-carrier-protein] synthase (n-C18:1), EC 2.3.1.179
   H+ + Cis-hexadec-9-enoyl-[acyl-carrier protein] (n-C16:1) + Malonyl-[acyl-carrier protein] -> 3-oxo-cis-vacc-11-enoyl-[acyl-carrier protein] + Acyl carrier protein + CO2  (cytosol)
   Genes: WP_006020278.1 or WP_006020850.1 or WP_006023521.1

38. 3-oxoacyl-[acyl-carrier-protein] reductase (n-C18:1), EC 1.1.1.100
   3-oxo-cis-vacc-11-enoyl-[acyl-carrier protein] + H+ + NADPH -> (R)-3-hydroxy-cis-vacc-11-enoyl-[acyl-carrier protein] + NADP+  (cytosol)
   Genes: WP_006019400.1 or WP_006019740.1 or WP_006020276.1 or WP_006020417.1 or WP_006020482.1 or WP_006022459.1 or WP_006023219.1

39. 3-hydroxyacyl-[acyl-carrier-protein] dehydratase (n-C18:1), EC 4.2.1.61
   (R)-3-hydroxy-cis-vacc-11-enoyl-[acyl-carrier protein] -> H2O + Trans-3-cis-11-vacceoyl-[acyl-carrier protein]  (cytosol)
   Genes: WP_006020046.1 or WP_006020730.1 or WP_024921187.1

40. Enoyl-[acyl-carrier-protein] reductase (NADH) (n-C18:1), EC 1.3.1.9
   H+ + NADH + Trans-3-cis-11-vacceoyl-[acyl-carrier protein] -> NAD+ + Cis-octadec-11-enoyl-[acyl-carrier protein] (n-C18:1)  (cytosol)
   Genes: WP_006019657.1

41. Acyl-[acyl-carrier-protein] synthetase  (n-C18:0), EC 6.2.1.20
   Acyl carrier protein + ATP + Octadecanoate (n-C18:0) -> AMP + Octadecanoyl-ACP (n-C18:0ACP) + Diphosphate  (cytosol)

42. Acyl-[acyl-carrier-protein] synthetase  (n-C12:0), EC 6.2.1.
   Acyl carrier protein + ATP + Dodecanoate (n-C12:0) -> AMP + Dodecanoyl-ACP (n-C12:0ACP) + Diphosphate  (cytosol)

43. Acyl-[acyl-carrier-protein] synthetase  (n-C8:0), EC 6.2.1.
   Acyl carrier protein + ATP + Octanoate (n-C8:0) -> AMP + Octanoyl-ACP (n-C8:0ACP) + Diphosphate  (cytosol)

44. Trans-2-decenoyl-ACP isomerase
   Trans-Dec-2-enoyl-[acyl-carrier protein] <-> Cis-dec-3-enoyl-[acyl-carrier protein] (n-C10:1)  (cytosol)
   Genes: WP_006020730.1 or WP_024921187.1

45. 3-oxoacyl-[acyl-carrier-protein] synthase (n-C12:1), EC 2.3.1.41
   Cis-dec-3-enoyl-[acyl-carrier protein] (n-C10:1) + H+ + Malonyl-[acyl-carrier protein] -> 3-oxo-cis-dodec-5-enoyl-[acyl-carrier protein] + Acyl carrier protein + CO2  (cytosol)
   Genes: WP_006020278.1 or WP_006020850.1 or WP_006023521.1

46. 3-oxoacyl-[acyl-carrier-protein] reductase (n-C12:1), EC 1.1.1.100
   3-oxo-cis-dodec-5-enoyl-[acyl-carrier protein] + H+ + NADPH -> (R)-3-hydroxy-cis-dodec-5-enoyl-[acyl-carrier protein] + NADP+  (cytosol)
   Genes: WP_006019400.1 or WP_006019740.1 or WP_006020276.1 or WP_006020417.1 or WP_006020482.1 or WP_006022459.1 or WP_006023219.1

47. 3-hydroxyacyl-[acyl-carrier-protein] dehydratase (n-C12:1), EC 4.2.1.61
   (R)-3-hydroxy-cis-dodec-5-enoyl-[acyl-carrier protein] -> H2O + Trans-3-cis-5-dodecenoyl-[acyl-carrier protein]  (cytosol)
   Genes: WP_006020046.1 or WP_006020730.1 or WP_024921187.1

48. Enoyl-[acyl-carrier-protein] reductase (NADH) (n-C12:1), EC 1.3.1.9
   H+ + NADH + Trans-3-cis-5-dodecenoyl-[acyl-carrier protein] -> Cis-dodec-5-enoyl-[acyl-carrier protein] (n-C12:1) + NAD+  (cytosol)
   Genes: WP_006019657.1

49. 3-oxoacyl-[acyl-carrier-protein] synthase (n-C14:1), EC 2.3.1.41
   Cis-dodec-5-enoyl-[acyl-carrier protein] (n-C12:1) + H+ + Malonyl-[acyl-carrier protein] -> 3-oxo-cis-myristol-7-eoyl-[acyl-carrier protein] + Acyl carrier protein + CO2  (cytosol)
   Genes: WP_006020278.1 or WP_006020850.1 or WP_006023521.1

50. 3-oxoacyl-[acyl-carrier-protein] reductase (n-C14:1), EC 1.1.1.100
   3-oxo-cis-myristol-7-eoyl-[acyl-carrier protein] + H+ + NADPH -> (R)-3-hydroxy-cis-myristol-7-eoyl-[acyl-carrier protein] + NADP+  (cytosol)
   Genes: WP_006019400.1 or WP_006019740.1 or WP_006020276.1 or WP_006020417.1 or WP_006020482.1 or WP_006022459.1 or WP_006023219.1

51. 3-hydroxyacyl-[acyl-carrier-protein] dehydratase (n-C14:1), EC 4.2.1.61
   (R)-3-hydroxy-cis-myristol-7-eoyl-[acyl-carrier protein] -> H2O + Trans-3-cis-7-myristoleoyl-[acyl-carrier protein]  (cytosol)
   Genes: WP_006020046.1 or WP_006020730.1 or WP_024921187.1

52. Enoyl-[acyl-carrier-protein] reductase (NADH) (n-C14:1), EC 1.3.1.9
   H+ + NADH + Trans-3-cis-7-myristoleoyl-[acyl-carrier protein] -> NAD+ + Cis-tetradec-7-enoyl-[acyl-carrier protein] (n-C14:1)  (cytosol)
   Genes: WP_006019657.1

53. D-alanine-D-alanine ligase (reversible), EC 6.3.2.4
   2 D-Alanine + ATP <-> ADP + D-Alanyl-D-alanine + H+ + Phosphate  (cytosol)
   Genes: WP_006021710.1

54. UDP-N-acetylmuramoyl-L-alanyl-D-glutamyl-meso-2,6-diaminopimeloyl-D-alanyl-D-alanine synthetase, EC 6.3.2.10
   D-Alanyl-D-alanine + ATP + UDP-N-acetylmuramoyl-L-alanyl-D-gamma-glutamyl-meso-2,6-diaminopimelate -> ADP + H+ + Phosphate + UDP-N-acetylmuramoyl-L-alanyl-D-glutamyl-meso-2,6-diaminopimeloyl-D-alanyl-D-alanine  (cytosol)
   Genes: WP_006021720.1

55. Phospho-N-acetylmuramoyl-pentapeptide-transferase (meso-2,6-diaminopimelate), EC 2.7.8.13
   Undecaprenyl phosphate + UDP-N-acetylmuramoyl-L-alanyl-D-glutamyl-meso-2,6-diaminopimeloyl-D-alanyl-D-alanine -> Undecaprenyl-diphospho-N-acetylmuramoyl-L-alanyl-D-glutamyl-meso-2,6-diaminopimeloyl-D-alanyl-D-alanine + UMP  (cytosol)
   Genes: WP_006021719.1

56. UDP-N-acetylglucosamine-N-acetylmuramyl-(pentapeptide)pyrophosphoryl-undecaprenol N-acetylglucosamine transferase, EC 2.4.1.227
   UDP-N-acetyl-D-glucosamine + Undecaprenyl-diphospho-N-acetylmuramoyl-L-alanyl-D-glutamyl-meso-2,6-diaminopimeloyl-D-alanyl-D-alanine -> H+ + Undecaprenyl-diphospho-N-acetylmuramoyl-(N-acetylglucosamine)-L-ala-D-glu-meso-2,6-diaminopimeloyl-D-ala-D-ala + UDP  (cytosol)
   Genes: WP_041712814.1

57. Ethanolamine ammonia-lyase, EC 4.3.1.7
   Ethanolamine -> Acetaldehyde + Ammonium  (cytosol)
   Genes: WP_006020274.1 and WP_006020275.1

58. Fatty-acid-CoA ligase (decanoate transport via vectoral Co-A coupling)
   ATP [cytosol] + CoA [cytosol] + Decanoate (n-C10:0) [periplasm] + H+ [periplasm] -> AMP [cytosol] + Decanoyl-CoA (n-C10:0CoA) [cytosol] + H+ [cytosol] + Diphosphate [cytosol]
   Genes: WP_006019078.1 or WP_006019410.1 or WP_006019695.1 or WP_006019875.1 or WP_006020616.1 or WP_006022107.1 or WP_006022110.1 or WP_006022681.1

59. Fatty-acid-CoA thioesterase (decanoate), EC 3.1.2.2
   Decanoyl-CoA (n-C10:0CoA) + H2O -> CoA + Decanoate (n-C10:0) + H+  (cytosol)
   Genes: WP_006023280.1

60. Fatty-acid-CoA ligase (dodecanoate transport via vectoral Co-A coupling)
   ATP [cytosol] + CoA [cytosol] + Dodecanoate (n-C12:0) [periplasm] + H+ [periplasm] -> AMP [cytosol] + Dodecanoyl-CoA (n-C12:0CoA) [cytosol] + H+ [cytosol] + Diphosphate [cytosol]
   Genes: WP_006019078.1 or WP_006019410.1 or WP_006019695.1 or WP_006019875.1 or WP_006020616.1 or WP_006022107.1 or WP_006022110.1 or WP_006022681.1

61. Fatty-acid-CoA thioesterase (dodecanoate), EC 3.1.2.2
   Dodecanoyl-CoA (n-C12:0CoA) + H2O -> CoA + Dodecanoate (n-C12:0) + H+  (cytosol)
   Genes: WP_006023280.1

62. Fatty-acid-CoA ligase (tetradecanoate transport via vectoral Co-A coupling)
   ATP [cytosol] + CoA [cytosol] + H+ [periplasm] + Tetradecanoate (n-C14:0) [periplasm] -> AMP [cytosol] + H+ [cytosol] + Diphosphate [cytosol] + Tetradecanoyl-CoA (n-C14:0CoA) [cytosol]
   Genes: WP_006019078.1 or WP_006019410.1 or WP_006019695.1 or WP_006019875.1 or WP_006020616.1 or WP_006022107.1 or WP_006022110.1 or WP_006022681.1

63. Fatty-acid-CoA thioesterase (tetradecanoate), EC 3.1.2.2
   H2O + Tetradecanoyl-CoA (n-C14:0CoA) -> CoA + H+ + Tetradecanoate (n-C14:0)  (cytosol)
   Genes: WP_006018952.1 or WP_006023280.1

64. Fatty-acid-CoA ligase (tetradecenoate transport via vectoral Co-A coupling)
   ATP [cytosol] + CoA [cytosol] + H+ [periplasm] + Tetradecenoate (n-C14:1) [periplasm] -> AMP [cytosol] + H+ [cytosol] + Diphosphate [cytosol] + Tetradecenoyl-CoA (n-C14:1CoA) [cytosol]
   Genes: WP_006019078.1 or WP_006019410.1 or WP_006019875.1 or WP_006020616.1 or WP_006022110.1 or WP_006022681.1

65. Fatty-acid-CoA thioesterase (tetradecenoate)
   H2O + Tetradecenoyl-CoA (n-C14:1CoA) -> CoA + H+ + Tetradecenoate (n-C14:1)  (cytosol)
   Genes: WP_006023280.1

66. Fatty-acid-CoA ligase (hexadecanoate transport via vectoral Co-A coupling)
   ATP [cytosol] + CoA [cytosol] + H+ [periplasm] + Hexadecanoate (n-C16:0) [periplasm] -> AMP [cytosol] + H+ [cytosol] + Palmitoyl-CoA (n-C16:0CoA) [cytosol] + Diphosphate [cytosol]
   Genes: WP_006019078.1 or WP_006019410.1 or WP_006019695.1 or WP_006019875.1 or WP_006020616.1 or WP_006022107.1 or WP_006022110.1 or WP_006022681.1

67. Fatty-acid-CoA thioesterase (hexadecanoate), EC 3.1.2.22
   H2O + Palmitoyl-CoA (n-C16:0CoA) -> CoA + H+ + Hexadecanoate (n-C16:0)  (cytosol)
   Genes: WP_006018952.1 or WP_006023280.1

68. Fatty-acid-CoA ligase (hexadecenoate transport via vectoral Co-A coupling)
   ATP [cytosol] + CoA [cytosol] + H+ [periplasm] + Hexadecenoate (n-C16:1) [periplasm] -> AMP [cytosol] + H+ [cytosol] + Hexadecenoyl-CoA (n-C16:1CoA) [cytosol] + Diphosphate [cytosol]
   Genes: WP_006019078.1 or WP_006019410.1 or WP_006019875.1 or WP_006020616.1 or WP_006022110.1 or WP_006022681.1

69. Fatty-acid-CoA thioesterase (hexadecenoate)
   H2O + Hexadecenoyl-CoA (n-C16:1CoA) -> CoA + H+ + Hexadecenoate (n-C16:1)  (cytosol)
   Genes: WP_006018952.1 or WP_006023280.1

70. Fatty-acid-CoA ligase (octadecanoate transport via vectoral Co-A coupling)
   ATP [cytosol] + CoA [cytosol] + H+ [periplasm] + Octadecanoate (n-C18:0) [periplasm] -> AMP [cytosol] + H+ [cytosol] + Diphosphate [cytosol] + Stearoyl-CoA (n-C18:0CoA) [cytosol]
   Genes: WP_006019078.1 or WP_006019410.1 or WP_006019875.1 or WP_006020616.1 or WP_006022110.1 or WP_006022681.1

71. Fatty-acid-CoA thioesterase (octadecanoate), EC 3.1.2.2
   H2O + Stearoyl-CoA (n-C18:0CoA) -> CoA + H+ + Octadecanoate (n-C18:0)  (cytosol)
   Genes: WP_006023280.1

72. Fatty-acid-CoA ligase (octadecenoate transport via vectoral Co-A coupling)
   ATP [cytosol] + CoA [cytosol] + H+ [periplasm] + Octadecenoate (n-C18:1) [periplasm] -> AMP [cytosol] + H+ [cytosol] + Octadecenoyl-CoA (n-C18:1CoA) [cytosol] + Diphosphate [cytosol]
   Genes: WP_006019078.1 or WP_006019410.1 or WP_006019875.1 or WP_006020616.1 or WP_006022110.1 or WP_006022681.1

73. Fatty-acid-CoA thioesterase (octadecenoate)
   H2O + Octadecenoyl-CoA (n-C18:1CoA) -> CoA + H+ + Octadecenoate (n-C18:1)  (cytosol)
   Genes: WP_006023280.1

74. Fatty-acid-CoA ligase (hexanoate transport via vectoral Co-A coupling)
   ATP [cytosol] + CoA [cytosol] + H+ [periplasm] + Hexanoate (n-C6:0) [periplasm] -> AMP [cytosol] + H+ [cytosol] + Hexanoyl-CoA (n-C6:0CoA) [cytosol] + Diphosphate [cytosol]
   Genes: WP_006019078.1 or WP_006019410.1 or WP_006019695.1 or WP_006019875.1 or WP_006020616.1 or WP_006022107.1 or WP_006022110.1 or WP_006022681.1

75. Fatty-acid-CoA thioesterase (hexanoate)
   H2O + Hexanoyl-CoA (n-C6:0CoA) -> CoA + H+ + Hexanoate (n-C6:0)  (cytosol)
   Genes: WP_006023280.1

76. Fatty-acid-CoA ligase (octanoate transport via vectoral Co-A coupling)
   ATP [cytosol] + CoA [cytosol] + H+ [periplasm] + Octanoate (n-C8:0) [periplasm] -> AMP [cytosol] + H+ [cytosol] + Octanoyl-CoA (n-C8:0CoA) [cytosol] + Diphosphate [cytosol]
   Genes: WP_006019078.1 or WP_006019410.1 or WP_006019695.1 or WP_006019875.1 or WP_006020616.1 or WP_006022107.1 or WP_006022110.1 or WP_006022681.1

77. Fatty-acid-CoA thioesterase (octanoate)
   H2O + Octanoyl-CoA (n-C8:0CoA) -> CoA + H+ + Octanoate (n-C8:0)  (cytosol)
   Genes: WP_006023280.1

78. Glucosamine-1-phosphate N-acetyltransferase, EC 2.3.1.157
   Acetyl-CoA + D-Glucosamine 1-phosphate -> N-Acetyl-D-glucosamine 1-phosphate + CoA + H+  (cytosol)
   Genes: WP_041711586.1

79. UDP-N-acetylglucosamine diphosphorylase, EC 2.7.7.23
   N-Acetyl-D-glucosamine 1-phosphate + H+ + UTP -> Diphosphate + UDP-N-acetyl-D-glucosamine  (cytosol)
   Genes: WP_041711586.1

80. UDP-N-acetylglucosamine 1-carboxyvinyltransferase, EC 2.5.1.7
   Phosphoenolpyruvate + UDP-N-acetyl-D-glucosamine -> Phosphate + UDP-N-acetyl-3-O-(1-carboxyvinyl)-D-glucosamine  (cytosol)
   Genes: WP_006022862.1

81. UDP-N-acetylenolpyruvoylglucosamine reductase, EC 1.3.1.98
   H+ + NADPH + UDP-N-acetyl-3-O-(1-carboxyvinyl)-D-glucosamine -> NADP+ + UDP-N-acetylmuramate  (cytosol)
   Genes: WP_006021712.1

82. UDP-N-acetylmuramoyl-L-alanine synthetase, EC 6.3.2.8
   L-Alanine + ATP + UDP-N-acetylmuramate -> ADP + H+ + Phosphate + UDP-N-acetylmuramoyl-L-alanine  (cytosol)
   Genes: WP_041712518.1

83. UDP-N-acetylmuramoyl-L-alanyl-D-glutamate synthetase, EC 6.3.2.9
   ATP + D-Glutamate + UDP-N-acetylmuramoyl-L-alanine -> ADP + H+ + Phosphate + UDP-N-acetylmuramoyl-L-alanyl-D-glutamate  (cytosol)
   Genes: WP_006021718.1

84. UDP-N-acetylmuramoyl-L-alanyl-D-glutamyl-meso-2,6-diaminopimelate synthetase, EC 6.3.2.13
   Meso-2,6-Diaminoheptanedioate + ATP + UDP-N-acetylmuramoyl-L-alanyl-D-glutamate -> ADP + H+ + Phosphate + UDP-N-acetylmuramoyl-L-alanyl-D-gamma-glutamyl-meso-2,6-diaminopimelate  (cytosol)
   Genes: WP_006021721.1

85. Alpha-D-glucose cytidylyltransferase, EC 2.7.7.33
   CTP + D-Glucose 1-phosphate + H+ <-> Diphosphate + CDP-glucose  (cytosol)
   Genes: WP_006021510.1

86. CDP glucose 4 6 dehydratase, EC 4.2.1.45
   CDP-glucose -> H2O + CDP-4-dehydro-6-deoxy-D-glucose  (cytosol)

87. CDP 4 dehydro 6 deoxyglucose reductase
   H+ + NADH + CDP-4-dehydro-6-deoxy-D-glucose -> H2O + NAD+ + CDP-4-dehydro-3-6-dideoxy-D-glucose  (cytosol)

88. CDP abequose synthase
   H+ + NADH + CDP-4-dehydro-3-6-dideoxy-D-glucose -> NAD+ + CDP-abequose  (cytosol)

89. Glucose-1-phosphate thymidylyltransferase, EC 2.7.7.24
   DTTP + D-Glucose 1-phosphate + H+ -> DTDPglucose + Diphosphate  (cytosol)
   Genes: WP_006021510.1

90. DTDPglucose 4,6-dehydratase, EC 4.2.1.46
   DTDPglucose -> DTDP-4-dehydro-6-deoxy-D-glucose + H2O  (cytosol)
   Genes: WP_006020835.1 or WP_006021515.1 or WP_041712795.1

91. DTDP-4-dehydrorhamnose 3,5-epimerase, EC 5.1.3.13
   DTDP-4-dehydro-6-deoxy-D-glucose -> DTDP-4-dehydro-6-deoxy-L-mannose  (cytosol)
   Genes: WP_006021517.1 or WP_083875219.1

92. DTDP-4-dehydrorhamnose reductase, EC 1.1.1.133
   DTDP-4-dehydro-6-deoxy-L-mannose + H+ + NADPH -> DTDP-L-rhamnose + NADP+  (cytosol)
   Genes: WP_006021507.1

93. UTP-glucose-1-phosphate uridylyltransferase (irreversible), EC 2.7.7.9
   D-Glucose 1-phosphate + H+ + UTP -> Diphosphate + UDPglucose  (cytosol)
   Genes: WP_041712580.1

94. UDPglucose 6-dehydrogenase, EC 1.1.1.22
   H2O + 2 NAD+ + UDPglucose -> 3 H+ + 2 NADH + UDP-D-glucuronate  (cytosol)
   Genes: WP_006022344.1

95. Glutamine-fructose-6-phosphate transaminase, EC 2.6.1.16
   D-Fructose 6-phosphate + L-Glutamine -> D-Glucosamine 6-phosphate + L-Glutamate  (cytosol)
   Genes: WP_041711584.1

96. Phosphoglucosamine mutase, EC 5.4.2.10
   D-Glucosamine 1-phosphate <-> D-Glucosamine 6-phosphate  (cytosol)
   Genes: WP_006021948.1 or WP_006022340.1

97. Glutamate racemase, EC 5.1.1.3
   D-Glutamate <-> L-Glutamate  (cytosol)
   Genes: WP_006021329.1

98. Murein D,D-carboxypeptidase (murein5px4p) (periplasm), EC 3.4.16.4
   H2O + Two disacharide linked murein units, pentapeptide crosslinked tetrapeptide (A2pm->D-ala) (middle of chain) -> D-Alanine + Two disacharide linked murein units, tetrapeptide corsslinked tetrapeptide (A2pm->D-ala) (middle of chain)  (extracellular space)
   Genes: WP_006022680.1

99. Murein D,D-carboxypeptidase (murein5px4px4p) (periplasm), EC 3.4.16.4
   H2O + Three disacharide linked murein units (pentapeptide crosslinked tetrapeptide (A2pm->D-ala) tetrapeptide corsslinked tetrapeptide (A2pm->D-ala)) (middle of chain) -> D-Alanine + Three disacharide linked murein units (tetrapeptide crosslinked tetrapeptide (A2pm->D-ala) & tetrapeptide corsslinked tetrapeptide (A2pm->D-ala)) (middle of chain)  (extracellular space)
   Genes: WP_006022680.1

100. Murein D,D-carboxypeptidase (murein5p5p) (periplasm), EC 3.4.16.4
   H2O + Two linked disacharide pentapeptide murein units (uncrosslinked, middle of chain) -> D-Alanine + Two linked disacharide pentapeptide and tetrapeptide murein units (uncrosslinked, middle of chain)  (extracellular space)
   Genes: WP_006022680.1

101. Murein D,D-carboxypeptidase (murein5p4p) (periplasm), EC 3.4.16.4
   H2O + Two linked disacharide pentapeptide and tetrapeptide murein units (uncrosslinked, middle of chain) -> D-Alanine + Two linked disacharide tetrapeptide murein units (uncrosslinked, middle of chain)  (extracellular space)
   Genes: WP_006022680.1

102. Murein D,D-carboxypeptidase (murein5p3p) (periplasm), EC 3.4.16.4
   H2O + Two linked disacharide pentapeptide and tripeptide murein units (uncrosslinked, middle of chain) -> D-Alanine + Two linked disacharide tetrapeptide and tripeptide murein units (uncrosslinked, middle of chain)  (extracellular space)
   Genes: WP_006022680.1

103. Myo-inositol 1-phosphatase, EC 3.1.3.25
   H2O + 1D-myo-Inositol 1-phosphate -> Myo-Inositol + Phosphate  (cytosol)
   Genes: WP_006022202.1 or WP_006022293.1

104. O-antigen Acetyl-Transferase
   Acetyl-CoA + Undecaprenyl diphosphate galactose-rhamnose-mannose-abequose -> CoA + Undecaprenyl diphosphate galactose-rhamnose-mannose-abequose-acetyl  (cytosol)

105. Undecaprenyl-diphosphatase
   H2O + Undecaprenyl diphosphate -> H+ + Phosphate + Undecaprenyl phosphate  (cytosol)
   Genes: WP_006019936.1 or WP_006023270.1

106. Undecaprenyl phosphate 4-amino-4-deoxy L-arabinose synthase
   Undecaprenyl phosphate + Uridine 5''-diphospho-{beta}-4-deoxy-4-amino-L-arabinose -> Undecaprenyl phosphate-4-amino-4-deoxy-L-arabinose + UDP  (cytosol)
   Genes: WP_006020503.1 or WP_006021492.1 or WP_041712864.1

107. GDP-mannose mannosyl hydrolase
   GDP-D-mannose + H2O -> GDP + H+ + D-Mannose  (cytosol)
   Genes: WP_006019065.1

108. GDP-mannose phyrophosphatase, EC 3.6.1.21
   GDP-D-mannose + H2O -> GMP + 2 H+ + D-Mannose 1-phosphate  (cytosol)
   Genes: WP_006019068.1

109. Mannose-1-phosphate guanylyltransferase (GDP), EC 2.7.7.22
   GDP + H+ + D-Mannose 1-phosphate -> GDP-D-mannose + Phosphate  (cytosol)
   Genes: WP_006021488.1